Arrhythmogenic right ventricular cardiomyopathy - Tupaia chinensis (Chinese tree shrew)
KEGG pathway tup05412
Organism: Tupaia chinensis (Chinese tree shrew) (Eukaryotes > Animals > Mammals > Scandentia)
Derived from the reference map by orthology, which does not show that the pathway is active here.
Class: Human Diseases > Cardiovascular disease

[Interactions and regulation (reference wiring, genes placed by orthology)]
- LAMA2/LAMA1 binds DAG1.
- DAG1 binds DAG1.
- SSPN binds the complex of SGCD + SGCG/102484295 [SGCZ] + SGCB + SGCA/SGCE.
- The complex of SGCD + SGCG/102484295 [SGCZ] + SGCB + SGCA/SGCE binds DAG1.
- DMD binds DAG1.
- CAV3 binds NOS1.
- NOS1 binds the complex of SNTA1/SNTB1 + DTNA + DMD.
- Calcium cation activates RYR2.
- 102486015 [CDH2] binds 102486015 [CDH2].
- CTNNB1 activates TCF7 group (TCF7, TCF7L1, TCF7L2, LEF1).
- JUP activates TCF7 group.
- DSC2 has lost its interaction with DSC2.
- DSG2 has lost its interaction with DSG2.
- DSC2 has lost its interaction with DSG2.
- GJA1 binds GJA1.
- DSG2 has lost its interaction with DSC2.

[Genes]
- CTNNB1 (102472740): catenin beta 1 [K02105]
- TCF7 (102484318): transcription factor 7 (T-cell specific, HMG-box) [K02620]
- TCF7L1 (102481394): transcription factor 7 like 1 [K04490]
- TCF7L2 (102472810): transcription factor 7 like 2 [K04491]
- LEF1 (102474621): lymphoid enhancer binding factor 1 [K04492]
- CACNA1D (102484770): calcium voltage-gated channel subunit alpha1 D [K04851]
- CACNA1F (102482779): calcium voltage-gated channel subunit alpha1 F [K04853]
- CACNA1S (102481015): calcium voltage-gated channel subunit alpha1 S [K04857]
- CACNA2D1 (102482417): calcium voltage-gated channel auxiliary subunit alpha2delta 1 [K04858]
- CACNA2D2 (102494398): calcium voltage-gated channel auxiliary subunit alpha2delta 2 [K04859]
- CACNA2D3 (102489976): calcium voltage-gated channel auxiliary subunit alpha2delta 3 [K04860]
- CACNA2D4 (102472656): calcium voltage-gated channel auxiliary subunit alpha2delta 4 [K04861]
- CACNB1 (102475272): calcium voltage-gated channel auxiliary subunit beta 1 [K04862]
- CACNB2 (102473215): calcium voltage-gated channel auxiliary subunit beta 2 [K04863]
- CACNB3 (102502262): calcium voltage-gated channel auxiliary subunit beta 3 [K04864]
- CACNB4 (102474154): calcium voltage-gated channel auxiliary subunit beta 4 [K04865]
- CACNG1 (102496795): calcium voltage-gated channel auxiliary subunit gamma 1 [K04866]
- CACNG2 (102495760): calcium voltage-gated channel auxiliary subunit gamma 2 [K04867]
- CACNG3 (102493923): calcium voltage-gated channel auxiliary subunit gamma 3 [K04868]
- CACNG4 (102489456): calcium voltage-gated channel auxiliary subunit gamma 4 [K04869]
- CACNG5 (102496364): calcium voltage-gated channel auxiliary subunit gamma 5 [K04870]
- CACNG6 (102483172): calcium voltage-gated channel auxiliary subunit gamma 6 [K04871]
- CACNG7 (102482749): calcium voltage-gated channel auxiliary subunit gamma 7 [K04872]
- CACNG8 (102497622): calcium voltage-gated channel auxiliary subunit gamma 8 [K04873]
- RYR2 (102473653): ryanodine receptor 2 [K04962]
- LAMA2 (102481486): laminin subunit alpha 2 [K05637]
- LAMA1 (102488646): laminin subunit alpha 1 [K05637]
- CTNNA2 (102471441): catenin alpha 2 [K05691]
- CTNNA1 (102501978): catenin alpha 1 [K05691]
- CTNNA3 (106734907): catenin alpha 3 [K05691]
- ACTB (102479926): actin beta [K05692]
- ACTG1 (102498431): actin gamma 1 [K05692]
- ITGB1 (102489284): integrin subunit beta 1 [K05719]
- SLC8A1 (102498817): solute carrier family 8 member A1 [K05849]
- SLC8A3 (102500864): solute carrier family 8 member A3 [K05849]
- SLC8A2 (102501744): solute carrier family 8 member A2 [K05849]
- ATP2A3 (102478604): ATPase sarcoplasmic/endoplasmic reticulum Ca2+ transporting 3 [K05853; EC 7.2.2.10]
- ATP2A2 (102497660): sarcoplasmic/endoplasmic reticulum calcium ATPase 2 [K05853; EC 7.2.2.10]
- ATP2A1 (102499870): ATPase sarcoplasmic/endoplasmic reticulum Ca2+ transporting 1 [K05853; EC 7.2.2.10]
- 106734944: sarcoplasmic/endoplasmic reticulum calcium ATPase 2-like [K05853; EC 7.2.2.10]
- DAG1 (102484090): dystroglycan 1 [K06265]
- ITGA2B (102493954): integrin subunit alpha 2b [K06476]
- ITGA1 (102476855): integrin subunit alpha 1 [K06480]
- ITGA2 (102476022): integrin subunit alpha 2 [K06481]
- ITGA3 (102476747): integrin subunit alpha 3 [K06482]
- ITGA4 (102492567): integrin subunit alpha 4 [K06483]
- ITGA5 (102467775): integrin subunit alpha 5 [K06484]
- ITGA6 (102500081): integrin subunit alpha 6 [K06485]
- ITGAV (102469850): integrin subunit alpha V [K06487]
- ITGB3 (102486101): integrin subunit beta 3 [K06493]
- ITGB4 (102488207): integrin subunit beta 4 [K06525]
- ITGA7 (102491576): integrin subunit alpha 7 [K06583]
- ITGA8 (102484826): integrin subunit alpha 8 [K06584]
- 102492922: integrin alpha 9 [K06585]
- ITGA10 (102499937): integrin subunit alpha 10 [K06586]
- ITGA11 (102482967): integrin subunit alpha 11 [K06587]
- ITGB5 (102489381): integrin subunit beta 5 [K06588]
- ITGB6 (102485830): integrin subunit beta 6 [K06589]
- ITGB7 (102469446): integrin subunit beta 7 [K06590]
- ITGB8 (102495199): integrin subunit beta 8 [K06591]
- 102486015: cadherin 2, type 1, N-cadherin [K06736]
- GJA1 (102485210): gap junction protein alpha 1 [K07372]
- DSG2 (102481405): desmoglein 2 [K07597]
- DSC2 (102471971): desmocollin 2 [K07601]
- DES (102493555): desmin [K07610]
- JUP (102484647): junction plakoglobin [K10056]
- DMD (102470495): dystrophin [K10366]
- DSP (102472324): desmoplakin [K10381]
- SGCD (102475622): delta-sarcoglycan [K12563]
- SGCG (102491376): gamma-sarcoglycan [K12564]
- SGCA (102477564): alpha-sarcoglycan [K12565]
- SGCB (102478056): beta-sarcoglycan [K12566]
- EMD (102496406): emerin [K12569]
- LMNA (102492596): lamin A/C [K12641]
- PKP2 (102475525): plakophilin 2 [K12642]
- CAV3 (102481829): caveolin 3 [K12959]
- NOS1 (102480558): nitric oxide synthase 1 [K13240; EC 1.14.13.39]
- ACTN2 (102490282): actinin alpha 2 [K21073]
- ACTN3 (102491898): actinin alpha 3 [K21073]
- SSPN (102483699): sarcospan [K22194]
- SNTA1 (102478375): alpha-syntrophin [K24063]
- SNTB1 (102490670): beta-syntrophin [K24064]
- DTNA (102491152): dystrobrevin alpha [K26998]
- SGCE (102498397): epsilon-sarcoglycan [K27061]
- 102484295: zeta-sarcoglycan [K27062]
